Organism: Cellulomonas carbonis T26. Proteins placed by automatic annotation (unreviewed entries).

Sub-pathway: D-glyceraldehyde 3-phosphate and beta-D-fructose 6-phosphate from D-ribose 5-phosphate and D-xylulose 5-phosphate (non-oxidative stage)
Step 2 of 3: transaldolase (EC 2.2.1.2). Genes: tal (N868_04105, A0A0A0BVG9)
  D-sedoheptulose 7-phosphate + D-glyceraldehyde 3-phosphate = D-erythrose 4-phosphate + beta-D-fructose 6-phosphate [RHEA:17053]

Sub-pathway: D-ribulose 5-phosphate from D-glucose 6-phosphate (oxidative stage)
Step 1 of 3: glucose-6-phosphate dehydrogenase (NADP(+)) (EC 1.1.1.49); glucose-6-phosphate dehydrogenase [NAD(P)(+)] (EC 1.1.1.363). Genes: zwf (N868_13460, A0A0A0BTQ0), zwf (N868_04110, A0A0A0BW56)
  D-glucose 6-phosphate + NADP(+) = 6-phospho-D-glucono-1,5-lactone + NADPH + H(+) [RHEA:15841]
Step 2 of 3: 6-phosphogluconolactonase (EC 3.1.1.31). Genes: pgl (N868_04120, A0A0A0BXM6)
  6-phospho-D-glucono-1,5-lactone + H2O = 6-phospho-D-gluconate + H(+) [RHEA:12556]
Step 3 of 3: phosphogluconate dehydrogenase (NADP(+)-dependent, decarboxylating) (EC 1.1.1.44). Genes: N868_09805 (A0A0A0BX95)
  6-phospho-D-gluconate + NADP(+) = D-ribulose 5-phosphate + CO2 + NADPH [RHEA:10116]

Pathway: pentose phosphate pathway (carbohydrate degradation) in Cellulomonas carbonis T26.
